Organism: Rattus norvegicus (translated from human by orthology)

Regulation collected from pathway and interaction resources:
A6J4J4 acts on [this gene product] [SPIKE; PMID 17525332]

Target: A6KAQ0
Identifier: A6KAQ0